Organism: Lachnellula cervina. Proteins placed by automatic annotation (unreviewed entries).

Sub-pathway: D-glyceraldehyde 3-phosphate and acetaldehyde from 2-deoxy-alpha-D-ribose 1-phosphate
Step 2 of 2: deoxyribose-phosphate aldolase (EC 4.1.2.4). Genes: deoC (LCER1_G004517, A0A7D8Z5F3)
  2-deoxy-D-ribose 5-phosphate = D-glyceraldehyde 3-phosphate + acetaldehyde [RHEA:12821]

Pathway: 2-deoxy-D-ribose 1-phosphate degradation (carbohydrate degradation) in Lachnellula cervina.
